Organism: Helianthus annuus
Source: MapMan bin assignment (PLAZA 5.0)

Genes assigned to this bin (2):
- HanXRQChr02g0046611
- HanXRQChr05g0129181

MapMan bin: External stimuli response > pathogen > effector-triggered immunity (ETI) network > TNL-mediated effector-triggered immunity > regulatory protein (ADR)
Identifier: 26.9.2.1.2
Parent bin: External stimuli response > pathogen > effector-triggered immunity (ETI) network > TNL-mediated effector-triggered immunity
